KBase model GCF_000195915.1: genome-scale metabolic model of Thermoplasma acidophilum DSM 1728

The model has 733 reactions, 754 metabolites and 320 genes. Metabolites by compartment: cytosol 711, extracellular space 43.
The model file names no subsystems; reactions are grouped by the subsystem or pathway that their identifiers have in BiGG, VMH, KEGG or MetaCyc, so a group may be only a fragment of its pathway.

Subsystems (reactions, genes):
- Reactions with no subsystem: 143, 52
- Exchange and demand reactions: 44, 0
- Porphyrin and chlorophyll metabolism: 35, 20
- Transport: 32, 16
- Pyrimidine metabolism: 26, 16
- Purine metabolism: 25, 16
- Glycerophospholipid metabolism: 24, 3
- Valine, leucine and isoleucine degradation: 20, 14
- Phenylalanine, tyrosine and tryptophan biosynthesis: 18, 16
- Lipopolysaccharide biosynthesis: 18, 1
- Fatty acid elongation: 17, 11
- Glycine, serine and threonine metabolism: 17, 23
- Glycolysis / Gluconeogenesis: 15, 15
- Folate biosynthesis: 12, 4
- Alanine, aspartate and glutamate metabolism: 12, 14
- Cysteine and methionine metabolism: 12, 10
- Fatty acid biosynthesis: 12, 6
- Arginine and proline metabolism: 11, 8
- Ubiquinone and other terpenoid-quinone biosynthesis: 11, 5
- Terpenoid backbone biosynthesis: 10, 4
- Pentose phosphate pathway: 10, 10
- Lipopolysaccharide Biosynthesis / Recycling: 10, 0
- Pantothenate and CoA biosynthesis: 9, 3
- Riboflavin metabolism: 9, 1
- Nicotinate and nicotinamide metabolism: 9, 5
- Oxidative Phosphorylation: 8, 17
- Propanoate metabolism: 8, 9
- Citrate cycle (TCA cycle): 7, 6
- One carbon pool by folate: 7, 4
- Thiamine metabolism: 6, 4
- Inorganic Ion Transport and Metabolism: 6, 4
- Fatty Acid Degradation: 6, 12
- Amino sugar and nucleotide sugar metabolism: 6, 4
- Lysine biosynthesis: 5, 1
- Transport, Inner Membrane: 5, 4
- Peptidoglycan biosynthesis: 5, 1
- Streptomycin biosynthesis: 5, 1
- Starch and sucrose metabolism: 4, 2
- Histidine metabolism: 4, 4
- Cofactor and Prosthetic Group Biosynthesis: 4, 1
- Phenylalanine metabolism: 3, 5
- Glycerolipid metabolism: 3, 3
- beta-Alanine metabolism: 3, 3
- Pyruvate metabolism: 3, 3
- Cell Envelope Biosynthesis: 3, 0
- D-Glutamine and D-glutamate metabolism: 3, 0
- superpathway of chorismate metabolism: 2, 1
- Lysine degradation: 2, 2
- Butanoate metabolism: 2, 3
- Galactose metabolism: 2, 4
- Citric Acid Cycle: 2, 3
- Glutathione metabolism: 2, 3
- adenosylcobalamin biosynthesis II (aerobic): 2, 1
- aerobic respiration I (cytochrome c): 2, 5
- Vitamin B6 metabolism: 2, 4
- Pentose and glucuronate interconversions: 2, 2
- long-chain fatty acid activation: 2, 1
- Fatty Acid Metabolism: 2, 0
- Lipid A-core biosynthesis (E. coli K-12): 2, 0
- Biosynthesis of siderophore group nonribosomal peptides: 1, 2
- Benzoate degradation: 1, 2
- Alternate Carbon Metabolism: 1, 1
- (aminomethyl)phosphonate degradation: 1, 1
- Cysteine Metabolism: 1, 1
- Transport, Vacuolar: 1, 0
- Purine and Pyrimidine Biosynthesis: 1, 2
- Methane metabolism: 1, 1
- Naphthalene degradation: 1, 2
- Cyanoamino acid metabolism: 1, 1
- Peptidoglycan Metabolism: 1, 1
- Aminobenzoate degradation: 1, 1
- Synthesis and degradation of ketone bodies: 1, 1
- Lipoic acid metabolism: 1, 1
- superoxide radicals degradation: 1, 1
- Oxidoreduction of electron transfer metabolites: 1, 14
- Glyoxylate and dicarboxylate metabolism: 1, 2
- Carbon fixation in photosynthetic organisms: 1, 2
- pyruvate to cytochrome bo oxidase electron transfer: 1, 1
- Methionine and cysteine metabolism: 1, 2
- Valine, leucine, and isoleucine metabolism: 1, 4
- Central Metabolism: 1, 4
- Carbon fixation pathways in prokaryotes: 1, 3
- Styrene degradation: 1, 1
- trehalose biosynthesis I: 1, 1
- superpathway of histidine, purine, and pyrimidine biosynthesis: 1, 2
- Tryptophan metabolism: 1, 1
- Fructose and mannose metabolism: 1, 1
- beta-alanine biosynthesis II: 1, 1
- Fatty acid activation: 1, 1
- Threonine and Lysine Metabolism: 1, 0
- L-lysine biosynthesis I: 1, 0
- heptadecane biosynthesis: 1, 0
- Fatty acid synthesis: 1, 0
- D-Alanine metabolism: 1, 0
- Toluene degradation: 1, 0
- Transport, extracellular: 1, 0
- superpathway of (Kdo)2-lipid A biosynthesis: 1, 0
- superpathway of phospholipid biosynthesis I (bacteria): 1, 0
- Teichoic acid biosynthesis: 1, 0
- Sulfur metabolism: 1, 0
- Nucleotide Metabolism: 1, 0

Biomass reaction GramNegativeBiomass auto biomass: 35.5403 H2O + 40.1102 ATP + 0.00309647 NAD + 0.00309647 NADP + 0.00309647 CoA + 0.00309647 FAD + 0.00309647 Pyridoxal phosphate + 0.00309647 S-Adenosyl-L-methionine + 0.219088 L-Glutamate + 0.00309647 Heme + 0.00309647 Mn2+ + 0.50987 Glycine + 0.00309647 Zn2+ + 0.427934 L-Alanine + 0.135407 GTP + 0.285438 L-Lysine + 0.200831 L-Aspartate + 0.00309647 GSH + 0.00309647 Sulfate + 0.246697 L-Arginine + 0.0841036 CTP + 0.219088 L-Glutamine + 0.179456 L-Serine + 0.00309647 TPP + 0.00309647 Cu2+ + 0.127801 L-Methionine + 0.0908319 UTP + 0.00309647 Ca2+ + 0.0472019 L-Tryptophan + 0.154519 L-Phenylalanine + 0.120677 L-Tyrosine + 0.0761465 L-Cysteine + 0.00309647 Tetrahydrofolate + 0.00309647 Cl- + 0.375389 L-Leucine + 0.017303 dATP + 0.00309647 Putrescine + 0.0792636 L-Histidine + 0.184355 L-Proline + 0.200831 L-Asparagine + 0.00309647 Co2+ + 0.352233 L-Valine + 0.211073 L-Threonine + 0.00309647 Calomide + 0.00309647 10-Formyltetrahydrofolate + 0.00309647 K+ + 0.00309647 Riboflavin + 0.0147396 dGTP + 0.00309647 Mg + 0.00309647 Spermidine + 0.241799 L-Isoleucine + 0.00309647 5-Methyltetrahydrofolate + 0.0147396 dCTP + 0.017303 TTP + 0.00309647 Siroheme + 0.0250106 Bactoprenyl diphosphate + 0.00309647 Fe2+ + 0.00309647 fe3 + 0.00309647 ACP + 0.00309647 2-Demethylmenaquinone 8 + 0.0250106 core oligosaccharide lipid A + 0.00309647 Menaquinone 8 + 0.010648 phosphatidylethanolamine dioctadecanoyl + 0.010648 Phosphatidylglycerol dioctadecanoyl + 0.00309647 Ubiquinone-8 + 0.0250106 Peptidoglycan polymer (n subunits) + 0.010648 Diisoheptadecanoylphosphatidylethanolamine + 0.010648 Dianteisoheptadecanoylphosphatidylethanolamine + 0.010648 Diisoheptadecanoylphosphatidylglycerol + 0.010648 Dianteisoheptadecanoylphosphatidylglycerol + 0.010648 Stearoylcardiolipin (B. subtilis) + 0.010648 Isoheptadecanoylcardiolipin (B. subtilis) + 0.010648 Anteisoheptadecanoylcardiolipin (B. subtilis) + Protein biosynthesis + DNA replication + RNA transcription => 40 ADP + 39.9969 Phosphate + 0.484603 PPi + 40 H+ + 0.00309647 Dimethylbenzimidazole + 0.00309647 Cobinamide + Biomass + 0.00309647 apo-ACP + 0.0250106 Peptidoglycan polymer (n-1 subunits)